# Protein modification > phosphorylation > protein serine/threonine phosphatase superfamily

Organism: Asparagus officinalis
Source: MapMan bin assignment (PLAZA 5.0)

Protein modification > phosphorylation > protein serine/threonine phosphatase superfamily > PPP Fe-Zn-dependent phosphatase families (42):
evm.TU.AsparagusV1_01.1865.V1.1 evm.TU.AsparagusV1_01.1909.V1.1 evm.TU.AsparagusV1_01.2278.V1.1 evm.TU.AsparagusV1_01.258.V1.1 evm.TU.AsparagusV1_01.295.V1.1 evm.TU.AsparagusV1_01.792.V1.1 evm.TU.AsparagusV1_01.949.V1.1 evm.TU.AsparagusV1_02.2029.V1.1 evm.TU.AsparagusV1_02.2085.V1.1 evm.TU.AsparagusV1_02.2136.V1.1 evm.TU.AsparagusV1_02.2186.V1.1 evm.TU.AsparagusV1_02.326.V1.1 evm.TU.AsparagusV1_02.564.V1.1 evm.TU.AsparagusV1_02.79.V1.1 evm.TU.AsparagusV1_02.963.V1.1 evm.TU.AsparagusV1_04.1795.V1.1 evm.TU.AsparagusV1_04.574.V1.1 evm.TU.AsparagusV1_05.1405.V1.1 evm.TU.AsparagusV1_05.1406.V1.1 evm.TU.AsparagusV1_05.2205.V1.1 evm.TU.AsparagusV1_05.2331.V1.1 evm.TU.AsparagusV1_05.287.V1.1 evm.TU.AsparagusV1_05.2915.V1.1 evm.TU.AsparagusV1_05.3031.V1.1 evm.TU.AsparagusV1_05.3178.V1.1
evm.TU.AsparagusV1_06.1342.V1.1 evm.TU.AsparagusV1_06.1447.V1.1 evm.TU.AsparagusV1_06.1854.V1.1 evm.TU.AsparagusV1_06.558.V1.1 evm.TU.AsparagusV1_06.831.V1.1 evm.TU.AsparagusV1_07.1401.V1.1 evm.TU.AsparagusV1_07.2158.V1.1 evm.TU.AsparagusV1_07.2438.V1.1 evm.TU.AsparagusV1_07.2869.V1.1 evm.TU.AsparagusV1_08.2676.V1.1 evm.TU.AsparagusV1_08.3604.V1.1 evm.TU.AsparagusV1_08.643.V1.1 evm.TU.AsparagusV1_08.919.V1.1 evm.TU.AsparagusV1_10.1739.V1.1 evm.TU.AsparagusV1_Unassigned.854.V1.1 evm.TU.AsparagusV1_Unassigned.950.V1.1 evm.TU.AsparagusV1_Unassigned.967.V1.1

Protein modification > phosphorylation > protein serine/threonine phosphatase superfamily > PPM/PP2C Mn/Mg-dependent phosphatase families (49):
- evm.TU.AsparagusV1_02.638.V1.1
- evm.TU.AsparagusV1_07.2919.V1.1
- evm.TU.AsparagusV1_05.419.V1.1
- evm.TU.AsparagusV1_09.213.V1.1
- evm.TU.AsparagusV1_07.1151.V1.1
- evm.TU.AsparagusV1_01.1213.V1.1
- evm.TU.AsparagusV1_02.1426.V1.1
- evm.TU.AsparagusV1_Unassigned.367.V1.1
- evm.TU.AsparagusV1_05.2653.V1.1
- evm.TU.AsparagusV1_04.2201.V1.1
- evm.TU.AsparagusV1_03.2916.V1.1
- evm.TU.AsparagusV1_05.3509.V1.1
- evm.TU.AsparagusV1_01.2118.V1.1
- evm.TU.AsparagusV1_09.1567.V1.1
- evm.TU.AsparagusV1_05.2425.V1.1
- evm.TU.AsparagusV1_05.2946.V1.1
- evm.TU.AsparagusV1_02.2100.V1.1
- evm.TU.AsparagusV1_07.2456.V1.1
- evm.TU.AsparagusV1_01.2290.V1.1
- evm.TU.AsparagusV1_04.1726.V1.1
- evm.TU.AsparagusV1_04.407.V1.1
- evm.TU.AsparagusV1_10.1315.V1.1
- evm.TU.AsparagusV1_07.2589.V1.1
- evm.TU.AsparagusV1_01.3502.V1.1
- evm.TU.AsparagusV1_01.1668.V1.1
- evm.TU.AsparagusV1_07.294.V1.1
- evm.TU.AsparagusV1_05.214.V1.1
- evm.TU.AsparagusV1_01.51.V1.1
- evm.TU.AsparagusV1_05.511.V1.1
- evm.TU.AsparagusV1_05.3408.V1.1
- evm.TU.AsparagusV1_07.201.V1.1
- evm.TU.AsparagusV1_07.3781.V1.1
- evm.TU.AsparagusV1_02.2201.V1.1
- evm.TU.AsparagusV1_03.2158.V1.1
- evm.TU.AsparagusV1_08.536.V1.1
- evm.TU.AsparagusV1_07.1169.V1.1
- evm.TU.AsparagusV1_08.667.V1.1
- evm.TU.AsparagusV1_10.204.V1.1
- evm.TU.AsparagusV1_06.1830.V1.1
- evm.TU.AsparagusV1_04.2779.V1.1
- evm.TU.AsparagusV1_04.428.V1.1
- evm.TU.AsparagusV1_07.2458.V1.1
- evm.TU.AsparagusV1_01.3233.V1.1
- evm.TU.AsparagusV1_03.1840.V1.1
- evm.TU.AsparagusV1_04.2017.V1.1
- evm.TU.AsparagusV1_07.445.V1.1
- evm.TU.AsparagusV1_08.818.V1.1
- evm.TU.AsparagusV1_08.3513.V1.1
- evm.TU.AsparagusV1_09.372.V1.1

Identifier: 18.4.25
Parent bin: Protein modification > phosphorylation
Child terms with annotated genes: Protein modification > phosphorylation > protein serine/threonine phosphatase superfamily > PPP Fe-Zn-dependent phosphatase families (42); Protein modification > phosphorylation > protein serine/threonine phosphatase superfamily > PPM/PP2C Mn/Mg-dependent phosphatase families (49)
